A KEGG organism pathway
Organism: Enterococcus faecium Aus0085 (Prokaryotes > Bacteria > Bacilli > Enterococcus)
Genes are placed on KEGG's reference pathway by orthology. The organism may not use every step.

## Reactions
L-Glutamate <=> Ammonia + 2-Oxoglutarate. L-Glutamate + NADP+ + H2O <=> 2-Oxoglutarate + Ammonia + NADPH + H+ (R00248, EC 1.4.1.4). Catalysed by glutamate dehydrogenase (NADP+): EFAU085_01807.
L-Glutamate => L-Glutamine. ATP + L-Glutamate + Ammonia <=> ADP + Orthophosphate + L-Glutamine (R00253, EC 6.3.1.2). Catalysed by glutamine synthetase: glnA (EFAU085_00640).
L-Glutamine => Ammonia + L-Glutamate. L-Glutamine + H2O <=> L-Glutamate + Ammonia (R00256, EC 3.5.1.2, 6.3.5.5). Catalysed by glutaminase: EFAU085_01489; carbamoyl-phosphate synthase large subunit: carB (EFAU085_01380); carbamoyl-phosphate synthase small subunit: carA (EFAU085_01379); phosphoribosylformylglycinamidine synthase subunit PurQ / glutaminase: purQ (EFAU085_01236).
L-Glutamine => Carbamoyl phosphate. 2 ATP + L-Glutamine + HCO3- + H2O <=> 2 ADP + Orthophosphate + L-Glutamate + Carbamoyl phosphate (R00575, EC 6.3.5.5). Catalysed by carbamoyl-phosphate synthase large subunit: carB; carbamoyl-phosphate synthase small subunit: carA.
L-Glutamine => D-Glucosamine 6-phosphate. L-Glutamine + D-Fructose 6-phosphate <=> L-Glutamate + D-Glucosamine 6-phosphate (R00768, EC 2.6.1.16). Catalysed by glutamine---fructose-6-phosphate transaminase (isomerizing): EFAU085_01693.
L-Glutamine => 5-Phosphoribosylamine. 5-Phosphoribosylamine + Diphosphate + L-Glutamate <=> L-Glutamine + 5-Phospho-alpha-D-ribose 1-diphosphate + H2O (R01072, EC 2.4.2.14). Catalysed by amidophosphoribosyltransferase: EFAU085_01238.
L-Alanine <=> Pyruvate. L-Alanine + 2-Oxoglutarate <=> Pyruvate + L-Glutamate (R00258, EC 2.6.1.2). Catalysed by alanine-synthesizing transaminase: alaT (EFAU085_01205).
L-Asparagine => L-Aspartate. L-Asparagine + H2O <=> L-Aspartate + Ammonia (R00485, EC 3.5.1.1). Catalysed by L-asparaginase: EFAU085_02265.
L-Aspartate <=> D-Aspartate (R00491, EC 5.1.1.13). Catalysed by aspartate racemase: EFAU085_01712.
L-Aspartate <=> L-Asparagine. ATP + L-Aspartate + L-Glutamine + H2O <=> AMP + Diphosphate + L-Asparagine + L-Glutamate (R00578, EC 6.3.5.4). Catalysed by asparagine synthase (glutamine-hydrolysing): EFAU085_01786.
L-Asparagine => 2-Oxosuccinamate. L-Asparagine + 2-Oxo acid <=> 2-Oxosuccinamate + L-Amino acid (R01346, EC 2.6.1.14). Catalysed by asparagine---oxo-acid transaminase: EFAU085_01943.
L-Aspartate => N6-(1,2-Dicarboxyethyl)-AMP. GTP + IMP + L-Aspartate <=> GDP + Orthophosphate + N6-(1,2-Dicarboxyethyl)-AMP (R01135, EC 6.3.4.4). Catalysed by adenylosuccinate synthase: EFAU085_00014.
N6-(1,2-Dicarboxyethyl)-AMP => Fumarate. N6-(1,2-Dicarboxyethyl)-AMP <=> Fumarate + AMP (R01083, EC 4.3.2.2). Catalysed by adenylosuccinate lyase: purB (EFAU085_01231).
L-Aspartate => N-Carbamoyl-L-aspartate. Carbamoyl phosphate + L-Aspartate <=> Orthophosphate + N-Carbamoyl-L-aspartate (R01397, EC 2.1.3.2). Catalysed by aspartate carbamoyltransferase catalytic subunit: pyrB (EFAU085_01377).

## Compounds on the reference map, across all species
Ammonia; Pyruvate; L-Glutamate; 2-Oxoglutarate; Oxaloacetate; L-Alanine; Succinate; L-Aspartate; L-Glutamine; Fumarate; L-Asparagine; Citrate; Carbamoyl phosphate; Succinate semialdehyde; 4-Aminobutanoate; D-Glucosamine 6-phosphate; D-Aspartate; N-Carbamoyl-L-aspartate; 2-Oxoglutaramate; N-Acetyl-L-aspartate; 2-Oxosuccinamate; 5-Phosphoribosylamine; N-(L-Arginino)succinate; N6-(1,2-Dicarboxyethyl)-AMP; (S)-1-Pyrroline-5-carboxylate; N-Acetylaspartylglutamate; beta-Citryl-L-glutamate; N-Acetylaspartylglutamylglutamate

The pathway described above: Alanine, aspartate and glutamate metabolism - Enterococcus faecium Aus0085
KEGG pathway efau00250
Class: Metabolism > Amino acid metabolism

## Related pathways
Glycolysis / Gluconeogenesis; Citrate cycle (TCA cycle); Arginine biosynthesis; Purine metabolism; Pyrimidine metabolism; Glycine, serine and threonine metabolism; Monobactam biosynthesis; Lysine biosynthesis; Arginine and proline metabolism; Cyanoamino acid metabolism; D-Amino acid metabolism; Glutathione metabolism; Amino sugar and nucleotide sugar metabolism; Pyruvate metabolism; Glyoxylate and dicarboxylate metabolism; Butanoate metabolism; C5-Branched dibasic acid metabolism; Nicotinate and nicotinamide metabolism; Pantothenate and CoA biosynthesis; Nitrogen metabolism
